L-tryptophan degradation via kynurenine pathway in Pseudarthrobacter phenanthrenivorans Sphe3

Class: Amino-acid degradation. Proteins placed by automatic annotation (unreviewed entries).

Sub-pathway: L-kynurenine from L-tryptophan
Step 1 of 2: tryptophan 2,3-dioxygenase (EC 1.13.11.11). Genes: kynA (Asphe3_14170, F0M7D7)
  L-tryptophan + O2 = N-formyl-L-kynurenine [RHEA:24536]
